Alanine and aspartate metabolism in Citrobacter sp 30 2
Subsystem of AGORA2 Citrobacter sp 30 2, a genome-scale metabolic model of Citrobacter sp 30 2, version 2.01. It holds 10 reactions and 25 genes.

1. Alanine Racemase, EC 5.1.1.1
   L-alanine ⇌ D-alanine  (cytosol)
   Genes: 469595.3.212.peg or 469595.3.4413.peg
   Rhea 20252; KEGG R00401; MetaNetX MNXR95693

2. D-alanine--D-alanine ligase (EC 6.3.2.4)
   2 D-alanine + ATP → ADP + D-Alanyl-D-alanine + H+ + phosphate  (cytosol)
   Genes: 469595.3.peg.1021 or 469595.3.peg.3403
   MetaNetX MNXR614

3. D-Amino acid dehydrogenase, EC 1.4.99.1
   D-alanine + FAD + H2O → FADH2 + Ammonium + Pyruvate  (cytosol)
   Genes: 469595.3.peg.213
   MetaNetX MNXR82105

4. Argininosuccinate Lyase, EC 4.3.2.1
   N(omega)-(L-Arginino)succinate ⇌ L-arginine + Fumarate  (cytosol)
   Genes: 469595.3.1789_25.peg or 469595.3.4593_26.peg
   Rhea 24023; KEGG R01086; MetaNetX MNXR95948

5. Argininosuccinate Synthase, EC 6.3.4.5
   L-aspartate + ATP + L-citrulline → AMP + N(omega)-(L-Arginino)succinate + H+ + Diphosphate  (cytosol)
   Genes: 469595.3.2974_23.peg
   Rhea 10935; KEGG R01954; MetaNetX MNXR95949

6. Asparagine Synthase (Glutamine-Hydrolysing), EC 6.3.5.4
   L-aspartate + ATP + L-glutamine + H2O → AMP + L-asparagine + L-glutamate + H+ + Diphosphate  (cytosol)
   Genes: 469595.3.1318_11.peg
   Rhea 12231; KEGG R00578; MetaNetX MNXR96059

7. L-Asparagine Amidohydrolase / Cyanoamino Acid Metabolism / Nitrogen Metabolism Ec:3.5.1.1 Ec:3.5.1.38
   L-asparagine + H2O → L-aspartate + Ammonium  (cytosol)
   Genes: 469595.3.1890_16.peg or 469595.3.2771_15.peg
   MetaNetX MNXR81754

8. asparagine synthetase, EC 6.3.1.1
   L-aspartate + ATP + Ammonium → AMP + L-asparagine + H+ + Diphosphate  (cytosol)
   Genes: 469595.3.3964.peg
   MetaNetX MNXR81756

9. L-aspartase, EC 4.3.1.1
   L-aspartate → Fumarate + Ammonium  (cytosol)
   Genes: 469595.3.peg.177 or 469595.3.peg.3078 or 469595.3.peg.3313 or 469595.3.peg.4385 or 469595.3.peg.4575
   Rhea 16604; KEGG R00490; MetaNetX MNXR96099

10. Aspartate Transaminase, EC 2.6.1.1
   2-Oxoglutarate + L-aspartate ⇌ L-glutamate + Oxaloacetate  (cytosol)
   Genes: 469595.3.1110.peg or 469595.3.1563.peg or 469595.3.2266.peg or 469595.3.2509.peg or 469595.3.3247.peg or 469595.3.618.peg or 469595.3.75.peg or 469595.3.79.peg
   Rhea 21827; KEGG R00355; MetaNetX MNXR96079